# Carbon fixation in photosynthetic organisms - Kosakonia oryzendophytica
KEGG pathway koo00710
Organism: Kosakonia oryzendophytica (Prokaryotes > Bacteria > Enterobacteria > Kosakonia)
Projected from a reference pathway through KEGG orthologs, so not all of it need apply to this organism.
Only part of this genome's gene assignments is listed here.
Class: Metabolism > Energy metabolism

CAM (Crassulacean acid metabolism), dark (module M00168, complete in this genome)
Step 1: Phosphoenolpyruvate + CO2 => Oxaloacetate. Orthophosphate + Oxaloacetate <=> H2O + Phosphoenolpyruvate + CO2 (R00345, EC 4.1.1.31). Catalysed by phosphoenolpyruvate carboxylase: ppc (O9K67_23915).
Step 2: Oxaloacetate => (S)-Malate. (S)-Malate + NAD+ <=> Oxaloacetate + NADH + H+ (R00342, EC 1.1.1.37). Catalysed by malate dehydrogenase: mdh (O9K67_02730).

Reductive pentose phosphate cycle (Calvin cycle) (module M00165, partly present)
Step 1: CO2 + D-Ribulose 1,5-bisphosphate => 3-Phospho-D-glycerate. Reaction R00024.
Step 2: 3-Phospho-D-glycerate => 3-Phospho-D-glyceroyl phosphate. ATP + 3-Phospho-D-glycerate <=> ADP + 3-Phospho-D-glyceroyl phosphate (R01512, EC 2.7.2.3). Catalysed by phosphoglycerate kinase: pgk (O9K67_04080).
Step 3: 3-Phospho-D-glyceroyl phosphate => D-Glyceraldehyde 3-phosphate. D-Glyceraldehyde 3-phosphate + Orthophosphate + NAD+ <=> 3-Phospho-D-glyceroyl phosphate + NADH + H+ (R01061, EC 1.2.1.12). Catalysed by glyceraldehyde 3-phosphate dehydrogenase (phosphorylating): gap (O9K67_10985), gap (O9K67_11940), gapA (O9K67_14635).
Step 4: D-Glyceraldehyde 3-phosphate <=> Glycerone phosphate (R01015, EC 5.3.1.1). Catalysed by triosephosphate isomerase (TIM): tpiA (O9K67_24030).
Step 5: D-Glyceraldehyde 3-phosphate + Glycerone phosphate => D-Fructose 1,6-bisphosphate. D-Fructose 1,6-bisphosphate <=> Glycerone phosphate + D-Glyceraldehyde 3-phosphate (R01068, EC 4.1.2.13). Catalysed by fructose-bisphosphate aldolase, class II: fbaA (O9K67_04085), O9K67_22670; fructose-bisphosphate aldolase, class I: fbaB (O9K67_08430).
Step 6: D-Fructose 1,6-bisphosphate => D-Fructose 6-phosphate. D-Fructose 1,6-bisphosphate + H2O <=> D-Fructose 6-phosphate + Orthophosphate (R00762, EC 3.1.3.11). Catalysed by fructose-1,6-bisphosphatase II: glpX (O9K67_24010); fructose-1,6-bisphosphatase I: fbp (O9K67_22050).
Step 7: D-Fructose 6-phosphate + D-Glyceraldehyde 3-phosphate <=> D-Erythrose 4-phosphate + D-Xylulose 5-phosphate (R01067, EC 2.2.1.1). Catalysed by transketolase: O9K67_07725.
Step 8: D-Erythrose 4-phosphate + Glycerone phosphate => Sedoheptulose 1,7-bisphosphate. Sedoheptulose 1,7-bisphosphate <=> Glycerone phosphate + D-Erythrose 4-phosphate (R01829, EC 4.1.2.13). Catalysed by fructose-bisphosphate aldolase, class II: fbaA, O9K67_22670; fructose-bisphosphate aldolase, class I: fbaB.
Step 9: From the product of step 7: D-Erythrose 4-phosphate + D-Fructose 6-phosphate => Sedoheptulose 7-phosphate + D-Glyceraldehyde 3-phosphate. Sedoheptulose 7-phosphate + D-Glyceraldehyde 3-phosphate <=> D-Erythrose 4-phosphate + D-Fructose 6-phosphate (R08575, EC 2.2.1.2). Catalysed by transaldolase: tal (O9K67_06970), tal (O9K67_20980).
Step 10: From the product of step 8: Sedoheptulose 1,7-bisphosphate => Sedoheptulose 7-phosphate. Reaction R01845.
Step 11: Sedoheptulose 7-phosphate + D-Glyceraldehyde 3-phosphate <=> D-Ribose 5-phosphate + D-Xylulose 5-phosphate (R01641, EC 2.2.1.1). Catalysed by transketolase: O9K67_07725.
Step 12: D-Ribose 5-phosphate <=> D-Ribulose 5-phosphate (R01056, EC 5.3.1.6). Catalysed by ribose 5-phosphate isomerase A: rpiA (O9K67_04110).
Step 13: From the product of step 11: D-Xylulose 5-phosphate => D-Ribulose 5-phosphate. D-Ribulose 5-phosphate <=> D-Xylulose 5-phosphate (R01529, EC 5.1.3.1). Catalysed by ribulose-phosphate 3-epimerase: rpe (O9K67_02055).
Step 14: D-Ribulose 5-phosphate => D-Ribulose 1,5-bisphosphate. Reaction R01523.

Further reactions
  Oxaloacetate => Phosphoenolpyruvate. ATP + Oxaloacetate <=> ADP + Phosphoenolpyruvate + CO2 (R00341, EC 4.1.1.49). Catalysed by phosphoenolpyruvate carboxykinase (ATP): pckA (O9K67_01975).
  (S)-Malate <=> Pyruvate + CO2. (S)-Malate + NADP+ <=> Pyruvate + CO2 + NADPH + H+ (R00216, EC 1.1.1.40). Catalysed by malate dehydrogenase (oxaloacetate-decarboxylating)(NADP+): maeB (O9K67_06975).

Modules complete in this genome
  CAM (Crassulacean acid metabolism), dark (M00168)
